Ubiquinone and other terpenoid-quinone biosynthesis - Pseudosulfitobacter pseudonitzschiae
KEGG pathway spse00130
Organism: Pseudosulfitobacter pseudonitzschiae (Prokaryotes > Bacteria > Alphaproteobacteria > Pseudosulfitobacter)
Genes are placed on KEGG's reference pathway by orthology. The organism may not use every step.
Class: Metabolism > Metabolism of cofactors and vitamins

Ubiquinone biosynthesis, prokaryotes, chorismate (+ polyprenyl-PP) => ubiquinol (module M00117, partly present):
1. Chorismate <=> 4-Hydroxybenzoate. Reaction R01302. No gene is listed for this step.
2. 4-Hydroxybenzoate + all-trans-Polyprenyl diphosphate => 4-Hydroxy-3-polyprenylbenzoate. all-trans-Polyprenyl diphosphate + 4-Hydroxybenzoate <=> 4-Hydroxy-3-polyprenylbenzoate + Diphosphate (R05000, EC 2.5.1.39). Catalysed by 4-hydroxybenzoate polyprenyltransferase: ubiA (SULPSESMR1_02490).
3. 4-Hydroxy-3-polyprenylbenzoate => 2-Polyprenylphenol. Reaction R04985. No gene is listed for this step.
4. 2-Polyprenylphenol => 2-Polyprenyl-6-hydroxyphenol. Reaction R08768. No gene is listed for this step.
5. 2-Polyprenyl-6-hydroxyphenol => 2-Polyprenyl-6-methoxyphenol. 2-Polyprenyl-6-hydroxyphenol + S-Adenosyl-L-methionine <=> 2-Polyprenyl-6-methoxyphenol + S-Adenosyl-L-homocysteine (R08769, EC 2.1.1.222). Catalysed by 2-polyprenyl-6-hydroxyphenyl methylase / 3-demethylubiquinone-9 3-methyltransferase: ubiG (SULPSESMR1_03121).
6. 2-Polyprenyl-6-methoxyphenol => 2-Methoxy-6-all-trans-polyprenyl-1,4-benzoquinol. 2-Polyprenyl-6-methoxyphenol + Oxygen <=> 2-Methoxy-6-all-trans-polyprenyl-1,4-benzoquinol + H2O (R12658, EC 1.14.13.-). Catalysed by 2-octaprenyl-6-methoxyphenol hydroxylase: ubiF (SULPSESMR1_00868), ubiH (SULPSESMR1_02958).
7. 2-Methoxy-6-all-trans-polyprenyl-1,4-benzoquinol => 5-Methoxy-2-methyl-3-(all-trans-polyprenyl)benzene-1,4-diol. S-Adenosyl-L-methionine + 2-Methoxy-6-all-trans-polyprenyl-1,4-benzoquinol <=> S-Adenosyl-L-homocysteine + 5-Methoxy-2-methyl-3-(all-trans-polyprenyl)benzene-1,4-diol (R09737, EC 2.1.1.201). Catalysed by demethylmenaquinone methyltransferase / 2-methoxy-6-polyprenyl-1,4-benzoquinol methylase: ubiE (SULPSESMR1_03237).
8. 5-Methoxy-2-methyl-3-(all-trans-polyprenyl)benzene-1,4-diol => 3-Demethylubiquinol. Reaction R12067. No gene is listed for this step.
9. 3-Demethylubiquinol => Ubiquinol. S-Adenosyl-L-methionine + 3-Demethylubiquinol <=> S-Adenosyl-L-homocysteine + Ubiquinol (R12657, EC 2.1.1.64). Catalysed by 2-polyprenyl-6-hydroxyphenyl methylase / 3-demethylubiquinone-9 3-methyltransferase: ubiG.

Further reactions:
  (1R,6R)-6-Hydroxy-2-succinylcyclohexa-2,4-diene-1-carboxylate => 2-Succinylbenzoate. 2-Succinylbenzoate + H2O <=> (1R,6R)-6-Hydroxy-2-succinylcyclohexa-2,4-diene-1-carboxylate (R04031, EC 4.2.1.113). Catalysed by o-succinylbenzoate synthase: menC (SULPSESMR1_04811).
  Demethylmenaquinol => Menaquinol. Demethylmenaquinol + S-Adenosyl-L-methionine <=> Menaquinol + S-Adenosyl-L-homocysteine (R09736, EC 2.1.1.163). Catalysed by demethylmenaquinone methyltransferase / 2-methoxy-6-polyprenyl-1,4-benzoquinol methylase: ubiE.
  Phylloquinone => Phylloquinol. Phylloquinone + NADH + H+ <=> Phylloquinol + NAD+ (R03816, EC 1.6.5.2). Catalysed by NAD(P)H dehydrogenase (quinone): ywrO (SULPSESMR1_04402), kefF (SULPSESMR1_04662); NAD(P)H dehydrogenase (quinone): SULPSESMR1_03358; NAD(P)H dehydrogenase (quinone): qorB (SULPSESMR1_02847), qorB (SULPSESMR1_04088).
  Menaquinone => Menaquinol. Menaquinone + H+ + NADH <=> Menaquinol + NAD+ (R02964, EC 1.6.5.2). Catalysed by NAD(P)H dehydrogenase (quinone): ywrO, kefF; NAD(P)H dehydrogenase (quinone): SULPSESMR1_03358; NAD(P)H dehydrogenase (quinone): qorB.
  3-(4-Hydroxyphenyl)pyruvate => Homogentisate. 3-(4-Hydroxyphenyl)pyruvate + Oxygen <=> Homogentisate + CO2 (R02521, EC 1.13.11.27). Catalysed by 4-hydroxyphenylpyruvate dioxygenase: hpd (SULPSESMR1_01991).
  2-Polyprenyl-6-methoxyphenol + Oxygen <=> 2-Polyprenyl-6-methoxy-1,4-benzoquinone + H2O (R08773, EC 1.14.13.-). Catalysed by 2-octaprenyl-6-methoxyphenol hydroxylase: ubiF, ubiH.
  2-Polyprenyl-6-methoxy-1,4-benzoquinone + S-Adenosyl-L-methionine <=> 2-Polyprenyl-3-methyl-6-methoxy-1,4-benzoquinone + S-Adenosyl-L-homocysteine (R08774). Catalysed by demethylmenaquinone methyltransferase / 2-methoxy-6-polyprenyl-1,4-benzoquinol methylase: ubiE.
